Organism: Anaerobium acetethylicum. Proteins placed by automatic annotation (unreviewed entries).

Member: glycine hydroxymethyltransferase (EC 2.1.2.1). Genes: glyA (SAMN05421730_1008104, A0A1D3TT81)
  (6R)-5,10-methylene-5,6,7,8-tetrahydrofolate + glycine + H2O = (6S)-5,6,7,8-tetrahydrofolate + L-serine [RHEA:15481]
Member: methylenetetrahydrofolate reductase (NADH) (EC 1.5.1.54); methylenetetrahydrofolate reductase [NAD(P)H] (EC 1.5.1.20). Genes: SAMN05421730_1001477 (A0A1D3TPF6)
  (6S)-5-methyl-5,6,7,8-tetrahydrofolate + NAD(+) = (6R)-5,10-methylene-5,6,7,8-tetrahydrofolate + NADH + H(+) [RHEA:19821]
Member: formate--tetrahydrofolate ligase (EC 6.3.4.3). Genes: fhs (SAMN05421730_1001157, A0A1D3TNK5)
  (6S)-5,6,7,8-tetrahydrofolate + formate + ATP = (6R)-10-formyltetrahydrofolate + ADP + phosphate [RHEA:20221]
Member: methenyltetrahydrofolate cyclohydrolase (EC 3.5.4.9); methylenetetrahydrofolate dehydrogenase (NADP(+)) (EC 1.5.1.5). Genes: folD (SAMN05421730_1001158, A0A1D3TNM9)
  (6R)-5,10-methenyltetrahydrofolate + H2O = (6R)-10-formyltetrahydrofolate + H(+) [RHEA:23700]
  (6R)-5,10-methylene-5,6,7,8-tetrahydrofolate + NADP(+) = (6R)-5,10-methenyltetrahydrofolate + NADPH [RHEA:22812]
Other members. Genes: SAMN05421730_1001339 (A0A1D3TP39)

Pathway: tetrahydrofolate interconversion (one-carbon metabolism) in Anaerobium acetethylicum.
